L-proline degradation into L-glutamate in Acromyrmex heyeri

Class: Amino-acid degradation. Proteins placed by automatic annotation (unreviewed entries).

Sub-pathway: L-glutamate from L-proline
Step 2 of 2: L-glutamate gamma-semialdehyde dehydrogenase (EC 1.2.1.88). Genes: Aldh4a1 (G6Z77_0003484, A0A836FWJ5)
  L-glutamate 5-semialdehyde + NAD(+) + H2O = L-glutamate + NADH + 2 H(+) [RHEA:30235]
